EMBL GEMs Acidovorax wautersii DSM 27981: Inorganic Ion Transport and Metabolism
Organism: Acidovorax wautersii DSM 27981
40 reactions and 41 genes.
The model file names no subsystems; reactions are grouped by the subsystem or pathway that their identifiers have in BiGG, VMH, KEGG or MetaCyc, so a group may be only a fragment of its pathway.

- H+ [cytosol] + 2 Chloride [periplasm] -> 2 Chloride [cytosol] + H+ [periplasm]. Chloride transport out via proton antiport (2:1) (periplasm), encoded by WP_092939526.1 or WP_092940236.1.
- 4 Cu+ + 4 H+ + O2 -> 4 Cu2+ + 2 H2O in the periplasm. Cuprous Oxidase (Cu+1) (EC 1.16.3), encoded by WP_009517024.1.
- Cu2+ [periplasm] -> Cu2+ [cytosol]. Copper transport in via permease (no H+), encoded by WP_092936770.1.
- Reduced FMN + Isethionic acid + O2 -> FMN + Glycolaldehyde + H+ + H2O + Sulfite in the cytosol. FMNH2-dependent monooxygenase (EC 1.14.14.5), encoded by WP_092940106.1.
- Reduced FMN + Methanesulfonate + O2 -> Formaldehyde + FMN + H+ + H2O + Sulfite in the cytosol. FMNH2-dependent monooxygenase (methanesulfonate) (EC 1.14.14.5), encoded by WP_092940106.1.
- Ethanesulfonate + Reduced FMN + O2 -> Acetaldehyde + FMN + H+ + H2O + Sulfite in the cytosol. FMNH2-dependent monooxygenase (ethanesulfonate), encoded by WP_092940106.1.
- Butanesulfonate + Reduced FMN + O2 -> Butanal + FMN + H+ + H2O + Sulfite in the cytosol. FMNH2-dependent monooxygenase (butanesulfonate) (EC 1.14.14.5), encoded by WP_092940106.1.
- Reduced FMN + O2 + Sulfoacetate -> FMN + Glyoxylate + H+ + H2O + Sulfite in the cytosol. FMNH2-dependent monooxygenase (sulfoacetate), encoded by WP_092940106.1.
- ATP [cytosol] + H2O [cytosol] + Fe2+ [periplasm] -> ADP [cytosol] + Fe2+ [cytosol] + H+ [cytosol] + Phosphate [cytosol]. Iron (II) transport via ABC system (periplasm), encoded by WP_092939228.1 or WP_092940217.1.
- Fe2+ [periplasm] -> Fe2+ [cytosol]. Iron (+2) transport in via permease (no H+), encoded by WP_092936770.1.
- Enterochelin [periplasm] + H+ [periplasm] -> H+ [cytosol] + Enterochelin [extracellular space]. Enterochelin transport (secretion periplasm), encoded by WP_092936830.1 or WP_092939378.1.
- 4 Fe2+ + 4 H+ + O2 -> 4 Fe3+ + 2 H2O in the periplasm. Ferroxidase (EC 1.16.3.1), encoded by WP_009517024.1.
- ATP [cytosol] + H2O [cytosol] + Fe3+ [periplasm] -> ADP [cytosol] + Fe3+ [cytosol] + H+ [cytosol] + Phosphate [cytosol]. Iron (III) transport via ABC system (periplasm to cytoplasm) (EC 3.6.3.30), encoded by WP_092936697.1 and WP_092940436.1 and WP_092940990.1.
- Magnesium [periplasm] -> Magnesium [cytosol]. Magnesium (+2) transport in via diffusion, encoded by WP_092941056.1.
- ATP [cytosol] + H2O [cytosol] + Magnesium [periplasm] -> ADP [cytosol] + H+ [cytosol] + Magnesium [cytosol] + Phosphate [cytosol]. Magnesium (Mg+2) ABC transporter (ubtake, periplasm) (EC 3.6.3.2), encoded by WP_092940365.1.
- ATP [cytosol] + H2O [cytosol] + Molybdate [periplasm] -> ADP [cytosol] + H+ [cytosol] + Molybdate [cytosol] + Phosphate [cytosol]. Molybdate transport via ABC system (periplasm) (EC 3.6.3.29), encoded by (WP_092937208.1 and WP_092937211.1) or (WP_092937208.1 and WP_092937323.1 and WP_092938191.1) or (WP_092936486.1 and WP_092936488.1 and WP_092936490.1 and WP_092940103.1).
- Sodium [cytosol] + 2 H+ [periplasm] -> 2 H+ [cytosol] + Sodium [periplasm]. Sodium proton antiporter (H:NA is 2) (periplasm), encoded by WP_028690949.1.
- Sodium [cytosol] + H+ [periplasm] -> H+ [cytosol] + Sodium [periplasm]. Sodium transport out via proton antiport (cytoplasm to periplasm), encoded by WP_092939057.1.
- Ammonium [periplasm] <-> Ammonium [cytosol]. Ammonia reversible transport (periplasm), encoded by WP_092937735.1 (can also be spontaneous).
- O2 [periplasm] <-> O2 [cytosol]. O2 transport via diffusion (periplasm), spontaneous (no gene).
- H+ [periplasm] + Phosphate [periplasm] <-> H+ [cytosol] + Phosphate [cytosol]. Phosphate reversible transport via symport (periplasm), encoded by WP_092941964.1.
- ATP [cytosol] + H2O [cytosol] + Phosphate [periplasm] -> ADP [cytosol] + H+ [cytosol] + 2 Phosphate [cytosol]. Phosphate transport via ABC system (uptake, periplasm) (EC 3.6.3.27), encoded by WP_092936826.1 and WP_092936828.1 and WP_092936830.1 and WP_092937294.1.
- ATP [cytosol] + H2O [cytosol] + Salmochelin-S4-Fe-III [periplasm] -> ADP [cytosol] + H+ [cytosol] + Phosphate [cytosol] + Salmochelin-S4-Fe-III [cytosol]. Salmochelin S4 Fe III transport via ABC system periplasm, no gene assigned.
- Reduced riboflavin + 2 Salmochelin-S4-Fe-III -> 2 Fe2+ + 2 H+ + Riboflavin + 2 Salmochelin-S4 in the cytosol. Salmochelin S4 Fe III reduction Fe III unloading, no gene assigned.
- H+ [periplasm] + Salmochelin-S4 [periplasm] -> H+ [cytosol] + Salmochelin-S4 [extracellular space]. Salmochelin S4 transport secretion periplasm, no gene assigned.
- ATP [cytosol] + H2O [cytosol] + Sulfate [periplasm] -> ADP [cytosol] + H+ [cytosol] + Phosphate [cytosol] + Sulfate [cytosol]. Sulfate transport via ABC system (periplasm) (EC 3.6.3.25), encoded by (WP_092937208.1 and WP_092937323.1 and WP_092938191.1) or (WP_092936486.1 and WP_092936488.1 and WP_092936490.1 and WP_092940103.1).
- ATP [cytosol] + H2O [cytosol] + Thiosulfate [periplasm] -> ADP [cytosol] + H+ [cytosol] + Phosphate [cytosol] + Thiosulfate [cytosol]. Thiosulfate transport via ABC system (periplasm) (EC 3.6.3.25), encoded by WP_092936486.1 and WP_092936488.1 and WP_092936490.1 and WP_092940103.1.
- Cadmium [cytosol] + H+ [periplasm] -> H+ [cytosol] + Cadmium [periplasm]. Cadmium (Cd+2) transport out via proton antiport (periplasm), encoded by WP_012202396.1 or WP_092937983.1 or WP_092940690.1.
- Cadmium [periplasm] -> Cadmium [cytosol]. Cadmium (+2) transport in via permease (no H+), encoded by WP_092936770.1.
- Co2+ [cytosol] + H+ [periplasm] -> H+ [cytosol] + Co2+ [periplasm]. Cobalt (Co+2) transport out via proton antiport (periplasm), encoded by WP_012202396.1 or WP_092937983.1 or WP_092940690.1.
- Co2+ [periplasm] -> Co2+ [cytosol]. Cobalt transport in via permease (no H+), encoded by WP_092936770.1 or WP_092941056.1.
- ATP [cytosol] + H2O [cytosol] + Potassium [periplasm] -> ADP [cytosol] + H+ [cytosol] + Potassium [cytosol] + Phosphate [cytosol]. Potassium ABC transporter (periplasm) (EC 3.6.3.12), encoded by WP_092940033.1 and WP_092940034.1 and WP_092940035.1.
- Potassium [cytosol] + H+ [periplasm] -> H+ [cytosol] + Potassium [periplasm]. Potassium transport out via proton antiport (periplasm), encoded by WP_092937541.1 or WP_092938516.1 or WP_092939057.1 or WP_092939304.1.
- H+ [periplasm] + Potassium [periplasm] -> H+ [cytosol] + Potassium [cytosol]. Potassium transport in via proton symport (periplasm), encoded by WP_092938085.1 or WP_092938091.1 or (WP_092938085.1 and WP_092938087.1).
- Mn2+ [cytosol] + H+ [periplasm] -> H+ [cytosol] + Mn2+ [periplasm]. Manganese (Mn+2) transport out via proton antiport (periplasm), encoded by WP_012202396.1 or WP_092937983.1 or WP_092940690.1.
- Mn2+ [periplasm] -> Mn2+ [cytosol]. Manganese transport in via permease (no H+), encoded by WP_092936770.1.
- Nickel [cytosol] + H+ [periplasm] -> H+ [cytosol] + Nickel [periplasm]. Nickle (Ni+2) transport out via proton antiport (periplasm), encoded by WP_012202396.1 or WP_092937983.1 or WP_092940690.1.
- Nickel [periplasm] -> Nickel [cytosol]. Nickel (+2) transport in via permease (no H+), encoded by WP_092941056.1.
- Zinc [cytosol] + H+ [periplasm] -> H+ [cytosol] + Zinc [periplasm]. Zinc (Zn+2) transport out via proton antiport (periplasm), encoded by WP_012202396.1 or WP_092937983.1 or WP_092940690.1.
- Zinc [periplasm] -> Zinc [cytosol]. Zinc transport in via permease (no H+), encoded by WP_092936770.1.

Genes: WP_012202396.1, WP_092937983.1, WP_092940690.1, WP_092936770.1, WP_092939526.1, WP_092940236.1, WP_092941056.1, WP_009517024.1, WP_092940106.1, WP_092939228.1, WP_092940217.1, WP_092936697.1, WP_092940436.1, WP_092940990.1, WP_092936830.1, WP_092939378.1, WP_092940033.1, WP_092940034.1, WP_092940035.1, WP_092938085.1, WP_092938091.1, WP_092938087.1, WP_092937541.1, WP_092938516.1, WP_092939057.1, WP_092939304.1, WP_092940365.1, WP_092937208.1, WP_092937211.1, WP_092937323.1, WP_092938191.1, WP_092936486.1, WP_092936488.1, WP_092936490.1, WP_092940103.1, WP_028690949.1, WP_092937735.1, WP_092941964.1, WP_092936826.1, WP_092936828.1, WP_092937294.1